5-phospho-alpha-D-ribose 1-diphosphate biosynthesis in Streptomyces jumonjinensis

Class: Metabolic intermediate biosynthesis. Proteins placed by automatic annotation (unreviewed entries).

Sub-pathway: 5-phospho-alpha-D-ribose 1-diphosphate from D-ribose 5-phosphate (route I)
Step 1 of 1: ribose-phosphate diphosphokinase (EC 2.7.6.1). Genes: prs (FF041_27220, A0A646KNT6)
  D-ribose 5-phosphate + ATP = 5-phospho-alpha-D-ribose 1-diphosphate + AMP + H(+) [RHEA:15609]
